Nutrient uptake > nitrogen assimilation > nitrate uptake system > nitrate transporter (NRT2)
Eragrostis curvula, MapMan bin assignment (PLAZA 5.0)

Identifier: 25.1.2.5
Parent bin: Nutrient uptake > nitrogen assimilation > nitrate uptake system

Genes assigned to this bin (9):
EJB05_15935, EJB05_17286, EJB05_25199, EJB05_25509, EJB05_25510, EJB05_25512, EJB05_25514, EJB05_25515, EJB05_55739
